A KEGG organism pathway
Organism: Staphylococcus edaphicus (Prokaryotes > Bacteria > Bacilli > Staphylococcus)
Genes are placed on KEGG's reference pathway by orthology. The organism may not use every step.

## Genes
mutS (MNY58_08095): DNA mismatch repair protein MutS [K03555]
MNY58_08900: endonuclease MutS2 [K07456]
mutL (MNY58_08090): DNA mismatch repair endonuclease MutL [K03572]
pcrA (MNY58_04705): DNA helicase PcrA [K03657; EC 5.6.2.4]
xseA (MNY58_06910): exodeoxyribonuclease VII large subunit [K03601; EC 3.1.11.6]
MNY58_06915: exodeoxyribonuclease VII small subunit [K03602; EC 3.1.11.6]
recJ (MNY58_06380): single-stranded-DNA-specific exonuclease RecJ [K07462; EC 3.1.-.-]
MNY58_04210: single-stranded DNA-binding protein [K03111]
ssb (MNY58_13040): single-stranded DNA-binding protein [K03111]
MNY58_06090: DNA polymerase III subunit alpha [K02337; EC 2.7.7.7]
MNY58_08285: PolC-type DNA polymerase III [K03763; EC 2.7.7.7]
dnaN (MNY58_00010): DNA polymerase III subunit beta [K02338; EC 2.7.7.7]
dnaX (MNY58_12335): DNA polymerase III subunit gamma/tau [K02343; EC 2.7.7.7]
holA (MNY58_06615): DNA polymerase III subunit delta [K02340; EC 2.7.7.7]
MNY58_12290: DNA polymerase III subunit delta' [K02341; EC 2.7.7.7]
MNY58_04755: 3'-5' exonuclease [K02342; EC 2.7.7.7]
ligA (MNY58_04710): NAD-dependent DNA ligase LigA [K01972; EC 6.5.1.2]

This pathway is Mismatch repair - Staphylococcus edaphicus.
KEGG pathway seda03430
Class: Genetic Information Processing > Replication and repair

DNA mismatch repair (MMR) is a highly conserved biological pathway that plays a key role in maintaining genomic stability. MMR corrects DNA mismatches generated during DNA replication, thereby preventing mutations from becoming permanent in dividing cells. MMR also suppresses homologous recombination and was recently shown to play a role in DNA damage signaling. Defects in MMR are associated with genome-wide instability, predisposition to certain types of cancer including HNPCC, resistance to certain chemotherapeutic agents, and abnormalities in meiosis and sterility in mammalian systems. The Escherichia coli MMR pathway has been extensively studied and is well characterized. In E. coli, the mismatch-activated MutS-MutL-ATP complex licenses MutH to incise the nearest unmethylated GATC sequence. UvrD and an exonuclease generate a gap. This gap is filled by pol III and DNA ligase. The GATC sites are then methylated by Dam. Several human MMR proteins have been identified based on their homology to E. coli MMR proteins. These include human homologs of MutS and MutL. Although E. coli MutS and MutL proteins are homodimers, human MutS and MutL homologs are heterodimers. The role of hemimethylated dGATC sites as a signal for strand discrimination is not conserved from E. coli to human. Human MMR is presumed to be nick-directed in vivo, and is thought to discriminate daughter and template strands using a strand-specific nick.
